L-proline biosynthesis in Vibrio chagasii

Class: Amino-acid biosynthesis. Proteins placed by automatic annotation (unreviewed entries).

Sub-pathway: L-glutamate 5-semialdehyde from L-glutamate
Step 1 of 2: glutamate 5-kinase (EC 2.7.2.11). Genes: proB (BTO10_18560, A0A2S7VGW1)
  L-glutamate + ATP = L-glutamyl 5-phosphate + ADP [RHEA:14877]
Step 2 of 2: glutamate-5-semialdehyde dehydrogenase (EC 1.2.1.41). Genes: proA (BTO10_18555, A0A2S7VGM4)
  L-glutamate 5-semialdehyde + phosphate + NADP(+) = L-glutamyl 5-phosphate + NADPH + H(+) [RHEA:19541]

Sub-pathway: L-proline from L-glutamate 5-semialdehyde
Step 1 of 1: pyrroline-5-carboxylate reductase (EC 1.5.1.2). Genes: proC (BTO10_19630, A0A2S7VHF2)
  L-proline + NADP(+) = (S)-1-pyrroline-5-carboxylate + NADPH + 2 H(+) [RHEA:14109]
  L-proline + NAD(+) = (S)-1-pyrroline-5-carboxylate + NADH + 2 H(+) [RHEA:14105]
